Reactions with no subsystem in Brucella ovis (strain ATCC 25840 / 63/290 / NCTC 10512) (part 2 of 5)
Subsystem of Path2Models BMID000000141488, a genome-scale metabolic model of Brucella ovis (strain ATCC 25840 / 63/290 / NCTC 10512). It holds 703 reactions and 464 genes.

128. MNXR64084_i, EC 2.3.1.41
   a cis-delta15-C34:1-[acp] + a malonyl-[acp] <=> a cis-delta17-3-oxo-C36:1-[acp] + CO(2) + holo-[acyl-carrier protein]  (intracellular)
   Genes: MetaCyc_GH2V_463_MONOMER or MetaCyc_GH2V_767_MONOMER or MetaCyc_GH2V_843_MONOMER or MetaCyc_GH2V_844_MONOMER or MetaCyc_GH2V_2081_MONOMER or MetaCyc_GH2V_2520_MONOMER

129. MNXR64086_i, EC 1.1.1.100
   H(+) + a cis-delta17-3-oxo-C36:1-[acp] + NADPH <=> a cis-delta17-3-hydroxyC36:1-[acp] + NADP(+)  (intracellular)
   Genes: MetaCyc_GH2V_2122_MONOMER or MetaCyc_GH2V_1962_MONOMER

130. Acyl-[acyl-carrier protein]:NADP+ oxidoreductase, EC 1.3.1.10, 1.3.1.39
   H(+) + a trans-2-enoyl-[acyl-carrier protein] + NADPH <=> NADP(+) + acyl-[acyl-carrier protein]  (intracellular)
   Genes: MetaCyc_GH2V_426_MONOMER or MetaCyc_GH2V_2080_MONOMER

131. acyl-ACP:sn-glycerol-3-phosphate 1-O-acyltransferase, EC 2.3.1.15
   sn-glycerol 3-phosphate(2-) + acyl-[acyl-carrier protein] <=> 1-acyl-sn-glycerol 3-phosphate + holo-[acyl-carrier protein]  (intracellular)
   Genes: MetaCyc_GH2V_2660_MONOMER or MetaCyc_GH2V_766_MONOMER

132. acyl-ACP:1-acyl-sn-glycerol-3-phosphate 2-O-acyltransferase, EC 2.3.1.51
   a 1,2-diacylglycerol-3-phosphate + holo-[acyl-carrier protein] <=> 1-acyl-sn-glycerol 3-phosphate + acyl-[acyl-carrier protein]  (intracellular)
   Genes: MetaCyc_GH2V_1917_MONOMER

133. MNXR63931_i, EC 2.3.1.51
   a 1,2-diacylglycerol-3-phosphate + holo-[acyl-carrier protein] <=> 1-acyl-sn-glycerol 3-phosphate + a 2,3,4-saturated fatty acyl-[acp]  (intracellular)

134. MNXR20331_i, EC 1.3.1.10
   H(+) + a trans-2-enoyl-[acyl-carrier protein] + NADPH <=> NADP(+) + a 2,3,4-saturated fatty acyl-[acp]  (intracellular)
   Genes: MetaCyc_GH2V_301_MONOMER

135. MNXR36837_i, EC 2.3.1.41
   CO(2) + a 3-oxoacyl-[acp] + holo-[acyl-carrier protein] <=> a 2,3,4-saturated fatty acyl-[acp] + a malonyl-[acp]  (intracellular)
   Genes: MetaCyc_GH2V_301_MONOMER or MetaCyc_GH2V_463_MONOMER or MetaCyc_GH2V_767_MONOMER or MetaCyc_GH2V_843_MONOMER or MetaCyc_GH2V_844_MONOMER or MetaCyc_GH2V_2081_MONOMER or MetaCyc_GH2V_2520_MONOMER

136. MNXR20330_i, EC 1.3.1.9
   H(+) + NADH(2-) + a trans-2-enoyl-[acyl-carrier protein] <=> a 2,3,4-saturated fatty acyl-[acp] + NAD(+)  (intracellular)

137. MNXR62331_i, EC 1.2.1.27
   H(+) + NADH(2-) + bicarbonate + propanoyl-CoA <=> CoA + H2O + NAD(+) + (S)-methylmalonate semialdehyde  (intracellular)

138. RXN-14056
   (R)-methylmalonate-semialdehyde <=> (S)-methylmalonate semialdehyde  (intracellular)

139. 3alpha,7alpha,12alpha-Trihydroxy-5beta-cholanate:NAD+ 7-oxidoreductase, EC 1.1.1.159
   H(+) + NADH(2-) + 3alpha,12alpha-dihydroxy-7-oxo-5beta-cholanate <=> cholate + NAD(+)  (intracellular)
   Genes: MetaCyc_GH2V_1561_MONOMER or MetaCyc_GH2V_1560_MONOMER

140. MNXR21502_i, EC 1.1.1.-
   H(+) + NADH(2-) + 3-dehydrocholate <=> cholate + NAD(+)  (intracellular)

141. 3alpha,7alpha,12alpha-trihydroxy-5beta-cholanate:NADP+ 12-oxidoreductase, EC 1.1.1.176
   H(+) + 3alpha,7alpha-dihydroxy-12-oxo-5beta-cholanate + NADPH <=> cholate + NADP(+)  (intracellular)

142. RXN3O-5293
   a stearoyl-[acp] + NADP(+) <=> a trans-octadec-2-enoyl-[acp] + NADPH + H(+)  (intracellular)
   Genes: MetaCyc_GH2V_301_MONOMER

143. MNXR23933_i, EC 4.2.1.59
   a trans-octadec-2-enoyl-[acp] + H2O <=> a (R)-3-hydroxystearoyl-[acp]  (intracellular)

144. MNXR23932_i, EC 1.1.1.100
   H(+) + a 3-oxo-stearoyl-[acp] + NADPH <=> a (R)-3-hydroxystearoyl-[acp] + NADP(+)  (intracellular)
   Genes: MetaCyc_GH2V_2122_MONOMER or MetaCyc_GH2V_1962_MONOMER

145. MNXR24132_i, EC 1.3.1.10
   H(+) + a trans-Δ3-cis-Δ5-dodecenoyl-[acp] + NADPH <=> a cis-Δ5-dodecenoyl-[acp] + NADP(+)  (intracellular)
   Genes: MetaCyc_GH2V_426_MONOMER or MetaCyc_GH2V_2080_MONOMER

146. MNXR37315_i, EC 2.3.1.41
   a 3-oxo-cis-Δ7-tetradecenoyl-[acp] + CO(2) + holo-[acyl-carrier protein] <=> a cis-Δ5-dodecenoyl-[acp] + a malonyl-[acp]  (intracellular)
   Genes: MetaCyc_GH2V_463_MONOMER or MetaCyc_GH2V_767_MONOMER or MetaCyc_GH2V_843_MONOMER or MetaCyc_GH2V_844_MONOMER or MetaCyc_GH2V_2081_MONOMER or MetaCyc_GH2V_2520_MONOMER

147. MNXR64009_i, EC 2.3.1.41
   a cis-delta17-C36:1-[acp] + a malonyl-[acp] <=> a cis-delta19-3-oxo-C38:1-[acp] + CO(2) + holo-[acyl-carrier protein]  (intracellular)
   Genes: MetaCyc_GH2V_463_MONOMER or MetaCyc_GH2V_767_MONOMER or MetaCyc_GH2V_843_MONOMER or MetaCyc_GH2V_844_MONOMER or MetaCyc_GH2V_2081_MONOMER or MetaCyc_GH2V_2520_MONOMER

148. MNXR64012_i, EC 1.1.1.100
   H(+) + a cis-delta19-3-oxo-C38:1-[acp] + NADPH <=> a cis-delta19-3-hydroxyC38:1-[acp] + NADP(+)  (intracellular)
   Genes: MetaCyc_GH2V_2122_MONOMER or MetaCyc_GH2V_1962_MONOMER

149. MNXR20971_i, EC 1.3.1.10
   H(+) + a trans-Δ3-cis-Δ9-hexadecenoyl-[acp] + NADPH <=> NADP(+) + a palmitoleoyl-[acp]  (intracellular)
   Genes: MetaCyc_GH2V_426_MONOMER or MetaCyc_GH2V_2080_MONOMER

150. Ferredoxin:NADP+ oxidoreductase, EC 1.18.1.2
   H(+) + 2 reduced ferredoxin + NADP(+) <=> 2 oxidized ferredoxin + NADPH  (intracellular)
   Genes: MetaCyc_GH2V_346_MONOMER

151. MNXR20356_i, EC 1.18.1.2
   H(+) + an oxidized flavodoxin + NADPH <=> a reduced flavodoxin + NADP(+)  (intracellular)
   Genes: MetaCyc_GH2V_346_MONOMER

152. MNXR24363_i
   H2O + dCTP(3-) + an oxidized flavodoxin <=> a reduced flavodoxin + CTP(3-)  (intracellular)

153. MNXR24364_i
   H2O + an oxidized flavodoxin + dUTP(3-) <=> UTP (3-) + a reduced flavodoxin  (intracellular)

154. RXN-13837
   7-oxoheptanoyl-[acyl-carrier-protein]: + an oxidized flavodoxin + H2O <=> a pimelyl-[acp] + a reduced flavodoxin + H(+)  (intracellular)

155. MNXR37414_i, EC 2.3.1.47
   H(+) + a pimelyl-[acp] + L-alanine zwitterion <=> 8-amino-7-oxononanoic acid zwitterion + CO(2) + holo-[acyl-carrier protein]  (intracellular)
   Genes: MetaCyc_GH2V_2523_MONOMER

156. MNXR38093_i, EC 2.3.1.191
   H(+) + UDP-2,3-bis(3-hydroxytetradecanoyl)-D-glucosamine(2-) + holo-[acyl-carrier protein] <=> UDP-3-O-[(3R)-3-hydroxytetradecanoyl]-D-glucosamine(1-) + an (3R)-3-hydroxymyristoyl-[acp]  (intracellular)
   Genes: MetaCyc_GH2V_1110_MONOMER

157. MNXR23879_i, EC 4.2.1.59
   H2O + a trans tetradec-2-enoyl-[acp] <=> an (3R)-3-hydroxymyristoyl-[acp]  (intracellular)
   Genes: MetaCyc_GH2V_1109_MONOMER

158. MNXR38095_i, EC 2.3.1.129
   UDP-N-acetyl-alpha-D-glucosamine(2-) + an (3R)-3-hydroxymyristoyl-[acp] <=> UDP-3-O-[(3R)-3-hydroxytetradecanoyl]-N-acetyl-alpha-D-glucosamine + holo-[acyl-carrier protein]  (intracellular)
   Genes: MetaCyc_GH2V_1108_MONOMER

159. RXN3O-5304
   a stearoyl-[acp] + CoA <=> stearoyl-CoA(4-) + holo-[acyl-carrier protein]  (intracellular)
   Genes: MetaCyc_GH2V_301_MONOMER

160. MNXR64020_i, EC 2.3.1.41
   a cis-delta11-3-oxo-C30:1-[acp] + CO(2) + holo-[acyl-carrier protein] <=> a cis-delta9-C28:1-[acp] + a malonyl-[acp]  (intracellular)
   Genes: MetaCyc_GH2V_463_MONOMER or MetaCyc_GH2V_767_MONOMER or MetaCyc_GH2V_843_MONOMER or MetaCyc_GH2V_844_MONOMER or MetaCyc_GH2V_2081_MONOMER or MetaCyc_GH2V_2520_MONOMER

161. MNXR64045_i, EC 2.3.1.41
   a cis-delta5-C24:1-[acp] + a malonyl-[acp] <=> a cis-delta7-3-oxo-C26:1-[acp] + CO(2) + holo-[acyl-carrier protein]  (intracellular)
   Genes: MetaCyc_GH2V_463_MONOMER or MetaCyc_GH2V_767_MONOMER or MetaCyc_GH2V_843_MONOMER or MetaCyc_GH2V_844_MONOMER or MetaCyc_GH2V_2081_MONOMER or MetaCyc_GH2V_2520_MONOMER

162. MNXR64052_i, EC 1.1.1.100
   H(+) + a cis-delta7-3-oxo-C26:1-[acp] + NADPH <=> a cis-delta7-3-hydroxyC26:1-[acp] + NADP(+)  (intracellular)
   Genes: MetaCyc_GH2V_2122_MONOMER or MetaCyc_GH2V_1962_MONOMER

163. MNXR23869_i, EC 1.3.1.39
   H(+) + NADPH + a trans oct-2-enoyl-[acp] <=> NADP(+) + an octanoyl-[acp]  (intracellular)
   Genes: MetaCyc_GH2V_301_MONOMER

164. MNXR63794_i, EC 2.3.1.41
   H(+) + an octanoyl-[acp] + malonyl-CoA <=> CoA + CO(2) + a 3-oxo-decanoyl-[acp]  (intracellular)
   Genes: MetaCyc_GH2V_301_MONOMER or MetaCyc_GH2V_463_MONOMER or MetaCyc_GH2V_767_MONOMER or MetaCyc_GH2V_843_MONOMER or MetaCyc_GH2V_844_MONOMER or MetaCyc_GH2V_2081_MONOMER or MetaCyc_GH2V_2520_MONOMER

165. MNXR37882_i, EC 2.3.1.41
   CO(2) + a 3-oxo-decanoyl-[acp] + holo-[acyl-carrier protein] <=> an octanoyl-[acp] + a malonyl-[acp]  (intracellular)

166. MNXR23950_i, EC 1.3.1.9
   H(+) + NADH(2-) + a trans oct-2-enoyl-[acp] <=> an octanoyl-[acp] + NAD(+)  (intracellular)

167. MNXR37199_i, EC 1.1.1.18
   H(+) + NADH(2-) + 2D-2,3,5/4,6-pentahydroxycyclohexanone <=> myo-inositol + NAD(+)  (intracellular)
   Genes: MetaCyc_GH2V_2761_MONOMER

168. MNXR61938_i, EC 6.5.1.2
   DNA + NAD(+) + (deoxynucleotides)(m) <=> AMP + beta-nicotinamide D-ribonucleotide + (deoxynucleotides)(m)  (intracellular)
   Genes: MetaCyc_GH2V_1375_MONOMER

169. MNXR37261_i, EC 1.14.13.83
   H2O + NAD(+) + precorrin-3B <=> H(+) + NADH(2-) + precorrin-3A(7-) + dioxygen  (intracellular)
   Genes: MetaCyc_GH2V_1248_MONOMER

170. MNXR3068_i, EC 1.1.1.286, 1.1.1.41
   D-threo-isocitrate(3-) + NAD(+) <=> NADH(2-) + CO(2) + 2-oxoglutarate  (intracellular)
   Genes: MetaCyc_GH2V_1160_MONOMER

171. MNXR62712_i, EC 2.6.1.-
   H(+) + 2-oxoglutarate + an aminated amine donor <=> L-glutamate + a deaminated amine donor  (intracellular)

172. MNXR63614_i, EC 6.3.5.11
   2 H2O + 2 ATP + 2 L-glutamine zwitterion + cobyrinate <=> 3 H(+) + 2 ADP + 2 L-glutamate + 2 phosphate + cob(II)yrinic acid a,c diamide(4-)  (intracellular)
   Genes: MetaCyc_GH2V_1258_MONOMER

173. MNXR62101_i, EC 1.16.8.1
   3 H(+) + flavin mononucleotide + 2 cob(I)yrinate a,c-diamide <=> FMNH2 + 2 cob(II)yrinic acid a,c diamide(4-)  (intracellular)
   Genes: MetaCyc_GH2V_3087_MONOMER

174. MNXR23444_i, EC 1.14.99.40
   H(+) + NADH(2-) + FMNH2 + dioxygen <=> 5,6-dimethylbenzimidazole + D-erythrose 4-phosphate(2-) + unknown + NAD(+)  (intracellular)
   Genes: MetaCyc_GH2V_3087_MONOMER

175. Dihydrolipoamide:NAD+ oxidoreductase, EC 1.8.1.4
   H(+) + NADH(2-) + lipoamide <=> (R)-dihydrolipoamide + NAD(+)  (intracellular)
   Genes: MetaCyc_GH2V_1083_MONOMER or MetaCyc_GH2V_1844_MONOMER or MetaCyc_GH2V_2552_MONOMER

176. MNXR55828_i, EC 2.3.1.12
   (R)-dihydrolipoamide + acetyl-CoA(4-) <=> CoA + S-acetyldihydrolipoamide  (intracellular)
   Genes: MetaCyc_GH2V_1084_MONOMER

177. MNXR61473_i, EC 1.8.1.4
   H(+) + NADH(2-) + a [lipoyl-carrier protein] N6-lipoyl-L-lysine <=> a [lipoyl-carrier protein] N6-dihydrolipoyl-L-lysine + NAD(+)  (intracellular)
   Genes: MetaCyc_GH2V_1083_MONOMER or MetaCyc_GH2V_1844_MONOMER or MetaCyc_GH2V_2552_MONOMER

178. MNXR23378_i, EC 1.8.1.4
   H(+) + NADH(2-) + a [glycine-cleavage complex H protein] N6-lipoyl-L-lysine <=> a [glycine-cleavage complex H protein] N6-dihydrolipoyl-L-lysine + NAD(+)  (intracellular)

179. MNXR20390_i, EC 2.1.2.10
   a [glycine-cleavage complex H protein] N6-aminomethyldihydrolipoyl-L-lysine + (6S)-5,6,7,8-tetrahydrofolate <=> a [glycine-cleavage complex H protein] N6-dihydrolipoyl-L-lysine + NH4(+) + (6R)-5,10-methylenetetrahydrofolate  (intracellular)
   Genes: MetaCyc_GH2V_2775_MONOMER

180. R09093
   (6R)-5,10-methylenetetrahydrofolate + H2O <=> formaldehyde + (6S)-5,6,7,8-tetrahydrofolate  (intracellular)

181. methanol:hydrogen-peroxide oxidoreductase, EC 1.11.1.21, 1.11.1.6, 1.11.1.7
   2 H2O + formaldehyde <=> methanol + hydrogen peroxide  (intracellular)
   Genes: katA [BOV_A0322]

182. MNXR62026_i, EC 2.1.2.9
   (6S)-5,6,7,8-tetrahydrofolate + N-formylmethionyl-tRNA(fMet) <=> 10-formyltetrahydrofolate(2-) + L-methionyl-tRNA(fMet)  (intracellular)
   Genes: MetaCyc_GH2V_3069_MONOMER

183. D-amino-acid:(acceptor) oxidoreductase (deaminating), EC 1.4.99.1
   H2O + a D-amino acid + an oxidized electron acceptor <=> H(+) + NH4(+) + AH2 + a 2-oxocarboxylate  (intracellular)
   Genes: MetaCyc_GH2V_1725_MONOMER or MetaCyc_GH2V_2960_MONOMER

184. succinate:acceptor oxidoreductase, EC 1.3.99.1
   AH2 + fumarate(2-) <=> succinate(2-) + an oxidized electron acceptor  (intracellular)
   Genes: BOV_RS08980 [BOV_1829] or sdhA [BOV_1830] or sdhD [BOV_1831] or sdhC [BOV_1832] or MetaCyc_GH2V_1829_MONOMER or MetaCyc_GH2V_1826_MONOMER

185. MNXR62000_i
   pyruvate + AH2 <=> (S)-lactate + an oxidized electron acceptor  (intracellular)
   Genes: MetaCyc_GH2V_2314_MONOMER

186. MNXR62055_i, EC 1.14.-.-
   H2O + 3-demethylubiquinol-8 + an oxidized electron acceptor <=> 5-methoxy-2-methyl-3-octaprenylhydroquinone + AH2 + dioxygen  (intracellular)
   Genes: MetaCyc_GH2V_1824_MONOMER

187. MNXR36762_i, EC 2.1.1.201
   H(+) + 5-methoxy-2-methyl-3-octaprenylhydroquinone + S-adenosyl-L-homocysteine <=> S-adenosyl-L-methionine + 6-methoxy-2-octaprenylhydroquinone  (intracellular)
   Genes: MetaCyc_GH2V_3098_MONOMER

188. MNXR36761_i, EC 1.14.13.-
   H2O + NADP(+) + 6-methoxy-2-octaprenylhydroquinone <=> H(+) + 2-methoxy-6-(all-trans-octaprenyl)phenol + dioxygen + NADPH  (intracellular)
   Genes: MetaCyc_GH2V_2633_MONOMER or MetaCyc_GH2V_1824_MONOMER

189. R09996
   dioxygen + dinitrogen <=> 2 nitric oxide  (intracellular)

190. MNXR62051_i, EC 1.7.2.1
   H2O + nitric oxide + ferricytochrome c <=> 2 H(+) + nitrite + a reduced c-type cytochrome  (intracellular)
   Genes: MetaCyc_GH2V_2331_MONOMER

191. MNXR63084_i
   a reduced c-type cytochrome + an oxidized cytochrome c554 <=> a reduced cytochrome c554 + ferricytochrome c  (intracellular)

192. MNXR62554_i, EC 1.7.2.4
   H2O + 2 ferricytochrome c + dinitrogen <=> 2 H(+) + 2 a reduced c-type cytochrome + dinitrogen oxide  (intracellular)
   Genes: MetaCyc_GH2V_2348_MONOMER or MetaCyc_GH2V_2345_MONOMER

193. MNXR62050_i, EC 1.7.2.5
   H2O + 2 ferricytochrome c + dinitrogen oxide <=> 2 H(+) + 2 a reduced c-type cytochrome + 2 nitric oxide  (intracellular)
   Genes: MetaCyc_GH2V_2319_MONOMER

194. MNXR61999_i, EC 1.1.2.3
   (S)-lactate + 2 ferricytochrome c <=> 2 a reduced c-type cytochrome + pyruvate  (intracellular)
   Genes: MetaCyc_GH2V_2314_MONOMER or MetaCyc_GH2V_2956_MONOMER

195. MNXR61914_i, EC 1.9.3.1
   2 H2O + 4 ferricytochrome c <=> 4 a reduced c-type cytochrome + dioxygen  (intracellular)
   Genes: MetaCyc_GH2V_2317_MONOMER or MetaCyc_GH2V_476_MONOMER or MetaCyc_GH2V_374_MONOMER or MetaCyc_GH2V_375_MONOMER or MetaCyc_GH2V_376_MONOMER or MetaCyc_GH2V_377_MONOMER or MetaCyc_GH2V_472_MONOMER

196. MNXR61449_i, EC 1.10.2.2
   2 a reduced c-type cytochrome + L-glutamine residue <=> an ubiquinol + 2 ferricytochrome c  (intracellular)
   Genes: MetaCyc_GH2V_1489_MONOMER or MetaCyc_GH2V_1490_MONOMER or MetaCyc_GH2V_1491_MONOMER

197. MNXR63948_i, EC 1.3.5.2, 1.3.99.11
   (S)-dihydroorotate + L-glutamine residue <=> an ubiquinol + orotate  (intracellular)
   Genes: MetaCyc_GH2V_323_MONOMER

198. MNXR62045_i, EC 1.6.5.3
   5 H(+) + NADH(2-) + L-glutamine residue <=> 4 H(+) + an ubiquinol + NAD(+)  (intracellular)
   Genes: MetaCyc_GH2V_2511_MONOMER or MetaCyc_GH2V_3074_MONOMER or MetaCyc_GH2V_795_MONOMER or MetaCyc_GH2V_796_MONOMER or MetaCyc_GH2V_797_MONOMER or MetaCyc_GH2V_798_MONOMER or MetaCyc_GH2V_799_MONOMER or MetaCyc_GH2V_801_MONOMER or MetaCyc_GH2V_802_MONOMER or MetaCyc_GH2V_803_MONOMER or MetaCyc_GH2V_804_MONOMER or MetaCyc_GH2V_805_MONOMER or MetaCyc_GH2V_806_MONOMER or MetaCyc_GH2V_807_MONOMER or MetaCyc_GH2V_808_MONOMER

199. MNXR63907_i, EC 1.10.3.10
   8 H(+) + 2 H2O + 2 L-glutamine residue <=> 8 H(+) + 2 an ubiquinol + dioxygen  (intracellular)
   Genes: MetaCyc_GH2V_41_MONOMER or MetaCyc_GH2V_42_MONOMER or MetaCyc_GH2V_43_MONOMER or MetaCyc_GH2V_44_MONOMER

200. MNXR63906_i, EC 1.10.3.-
   4 H(+) + 2 H2O + 2 L-glutamine residue <=> 4 H(+) + 2 an ubiquinol + dioxygen  (intracellular)
   Genes: MetaCyc_GH2V_2538_MONOMER or MetaCyc_GH2V_2539_MONOMER or MetaCyc_GH2V_41_MONOMER

201. MNXR62587_i, EC 1.10.3.10, 1.10.3.11
   5 H(+) + 2 H2O + 2 L-glutamine residue <=> 5 H(+) + 2 an ubiquinol + dioxygen  (intracellular)
   Genes: MetaCyc_GH2V_2538_MONOMER or MetaCyc_GH2V_2539_MONOMER or MetaCyc_GH2V_41_MONOMER

202. MNXR19333_i, EC 1.13.12.16
   nitroethane + dioxygen <=> nitrite + acetaldehyde + MNXM9214_i  (intracellular)
   Genes: MetaCyc_GH2V_2873_MONOMER

203. MNXR9226_i, EC 3.7.1.12
   H2O + cobalt-precorrin-5A <=> H(+) + cobalt-precorrin-5B + acetaldehyde  (intracellular)

204. MNXR9218_i, EC 2.1.1.195
   2 H(+) + S-adenosyl-L-homocysteine + cobalt-precorrin-6A <=> S-adenosyl-L-methionine + cobalt-precorrin-5B  (intracellular)
   Genes: MetaCyc_GH2V_1260_MONOMER

205. S-Adenosyl-L-methionine:unsaturated-phospholipid methyltransferase (cyclizing), EC 2.1.1.79
   H(+) + S-adenosyl-L-homocysteine + a phospholipid cyclopropane fatty acid <=> a phospholipid olefinic fatty acid + S-adenosyl-L-methionine  (intracellular)
   Genes: MetaCyc_GH2V_455_MONOMER

206. S-adenosyl-L-methionine:(E)-prop-1-ene-1,2,3-tricarboxylate 2'-O-methyltransferase, EC 2.1.1.144
   trans-aconitate(3-) + S-adenosyl-L-methionine <=> S-adenosyl-L-homocysteine + (2E)-3-(methoxycarbonyl)pent-2-enedioate(2-)  (intracellular)
   Genes: MetaCyc_GH2V_1409_MONOMER

207. R02961, EC 2.1.1.72
   H(+) + DNA-6-Methyl-Amino-Purines + S-adenosyl-L-homocysteine <=> DNA-Adenines + S-adenosyl-L-methionine  (intracellular)
   Genes: MetaCyc_GH2V_493_MONOMER or MetaCyc_GH2V_2882_MONOMER

208. MNXR37816_i, EC 2.1.1.131
   H(+) + S-adenosyl-L-methionine + cobalt-precorrin-3 <=> S-adenosyl-L-homocysteine + cobalt-precorrin-4  (intracellular)
   Genes: MetaCyc_GH2V_1251_MONOMER or MetaCyc_GH2V_1263_MONOMER

209. MNXR37817_i, EC 2.1.1.133
   S-adenosyl-L-homocysteine + cobalt-precorrin-5A <=> S-adenosyl-L-methionine + cobalt-precorrin-4  (intracellular)
   Genes: MetaCyc_GH2V_1262_MONOMER

210. MNXR36765_i, EC 2.1.1.131
   2 H(+) + precorrin-4(8-) + S-adenosyl-L-homocysteine <=> S-adenosyl-L-methionine + precorrin-3B  (intracellular)
   Genes: MetaCyc_GH2V_1251_MONOMER or MetaCyc_GH2V_1263_MONOMER

211. MNXR24845_i, EC 2.1.1.33
   S-adenosyl-L-homocysteine + N7-methylguanine46 in tRNA <=> guanine46 in tRNA + S-adenosyl-L-methionine  (intracellular)
   Genes: MetaCyc_GH2V_2070_MONOMER

212. MNXR24120_i, EC 2.4.99.17
   2 H(+) + an epoxyqueuosine34 in tRNA + adenine + L-methionine zwitterion <=> a 7-aminomethyl-7-deazaguanosine34 in tRNA + S-adenosyl-L-methionine  (intracellular)
   Genes: MetaCyc_GH2V_1052_MONOMER

213. MNXR63854_i, EC 2.4.2.29
   7-ammoniomethyl-7-deazaguanine + a guanine34 in tRNA <=> a 7-aminomethyl-7-deazaguanosine34 in tRNA + guanine  (intracellular)
   Genes: MetaCyc_GH2V_1051_MONOMER

214. MNXR24172_i, EC 3.2.2.1
   H2O + guanosine <=> aldehydo-D-ribose + guanine  (intracellular)
   Genes: MetaCyc_GH2V_2098_MONOMER

215. MNXR37246_i, EC 3.2.2.1
   H2O + purine ribonucleoside <=> aldehydo-D-ribose + purine nucleobase  (intracellular)
   Genes: MetaCyc_GH2V_2098_MONOMER

216. MNXR24171_i, EC 3.2.2.1
   H2O + xanthosine <=> aldehydo-D-ribose + 9H-xanthine  (intracellular)
   Genes: MetaCyc_GH2V_2098_MONOMER

217. MNXR20082_i, EC 3.2.2.7
   H2O + adenosine <=> adenine + aldehydo-D-ribose  (intracellular)

218. MNXR5507_i, EC 3.2.2.-
   H2O + cytidine <=> aldehydo-D-ribose + cytosine  (intracellular)

219. MNXR6175_i, EC 3.2.2.3
   H2O + uridine <=> uracil + aldehydo-D-ribose  (intracellular)
   Genes: MetaCyc_GH2V_2098_MONOMER

220. MNXR20463_i, EC 3.2.2.2
   H2O + inosine <=> aldehydo-D-ribose + hypoxanthine  (intracellular)

221. MNXR24255_i
   beta-D-ribose <=> aldehydo-D-ribose  (intracellular)

222. MNXR62085_i, EC 2.4.2.29
   H(+) + queuine + a guanine34 in tRNA <=> guanine + queuosine at position 34 of a tRNA  (intracellular)
   Genes: MetaCyc_GH2V_1051_MONOMER

223. MNXR49556_i
   an epoxyqueuosine34 in tRNA <=> queuosine at position 34 of a tRNA  (intracellular)
   Genes: MetaCyc_GH2V_3077_MONOMER

224. MNXR35271_i, EC 2.1.1.64
   H(+) + S-adenosyl-L-homocysteine + ubiquinol-9 <=> S-adenosyl-L-methionine + 3-demethylubiquinol-9  (intracellular)
   Genes: MetaCyc_GH2V_1800_MONOMER

225. MNXR23718_i, EC 2.1.1.64
   H(+) + ubiquinol-7 + S-adenosyl-L-homocysteine <=> S-adenosyl-L-methionine + 3-demethylubiquinol-7  (intracellular)
   Genes: MetaCyc_GH2V_1800_MONOMER

226. MNXR1632_i, EC 2.1.1.64
   H(+) + S-adenosyl-L-homocysteine + ubiquinol-8 <=> S-adenosyl-L-methionine + 3-demethylubiquinol-8  (intracellular)

227. MNXR13760_i, EC 2.1.1.64
   H(+) + S-adenosyl-L-homocysteine + ubiquinol-6 <=> S-adenosyl-L-methionine + 3-demethylubiquinol-6  (intracellular)
   Genes: MetaCyc_GH2V_1800_MONOMER

228. MNXR23725_i, EC 2.1.1.64
   H(+) + S-adenosyl-L-homocysteine + ubiquinol-10 <=> S-adenosyl-L-methionine + 3-demethylubiquinol-10  (intracellular)

229. MNXR49698_i, EC 2.1.1.-
   S-adenosyl-L-homocysteine + a methylated methyl acceptor <=> S-adenosyl-L-methionine + a demethylated methyl acceptor  (intracellular)

230. S-adenosyl-L-methionine:tRNA 5-methylaminomethyl-2-thiouridine methyltransferase, EC 2.1.1.61
   H(+) + S-adenosyl-L-homocysteine + tRNA containing 5-methylaminomethyl-2-thiouridylate <=> S-adenosyl-L-methionine + a tRNA containing 5-aminomethyl-2-thiouridine  (intracellular)
   Genes: MetaCyc_GH2V_1533_MONOMER

231. MNXR57577_i, EC 4.1.99.17
   3 H(+) + 5'-deoxyadenosine + formate + L-methionine zwitterion + 4-amino-2-methyl-5-phosphonatomethylpyrimidine(2-) + carbon monoxide <=> S-adenosyl-L-methionine + 5-amino-1-(5-phosphonato-D-ribosyl)imidazol-3-ium  (intracellular)

232. MNXR6043_i, EC 2.1.1.107
   S-adenosyl-L-homocysteine + precorrin-2(7-) <=> S-adenosyl-L-methionine + precorrin-1(8-)  (intracellular)
   Genes: MetaCyc_GH2V_1259_MONOMER

233. S-adenosyl-L-methionine:uroporphyrinogen-III C-methyltransferase, EC 2.1.1.107
   H(+) + S-adenosyl-L-homocysteine + precorrin-1(8-) <=> S-adenosyl-L-methionine + uroporphyrinogen III(8-)  (intracellular)
   Genes: MetaCyc_GH2V_172_MONOMER or MetaCyc_GH2V_1259_MONOMER

234. MNXR5286_i, EC 2.1.1.107
   H(+) + 2 S-adenosyl-L-homocysteine + precorrin-2(7-) <=> 2 S-adenosyl-L-methionine + uroporphyrinogen III(8-)  (intracellular)
   Genes: MetaCyc_GH2V_1259_MONOMER

235. MNXR4115_i, EC 2.1.1.130
   H(+) + precorrin-3A(7-) + S-adenosyl-L-homocysteine <=> S-adenosyl-L-methionine + precorrin-2(7-)  (intracellular)
   Genes: MetaCyc_GH2V_1250_MONOMER

236. MNXR63613_i, EC 4.99.1.3
   4 H(+) + cobalt-precorrin-2 <=> precorrin-2(7-) + Co(2+)  (intracellular)

237. MNXR61936_i, EC 1.3.1.76
   2 H(+) + NADH(2-) + sirohydrochlorin <=> H(+) + precorrin-2(7-) + NAD(+)  (intracellular)
   Genes: MetaCyc_GH2V_172_MONOMER

238. MNXR22918_i, EC 1.8.1.4
   H(+) + NADH(2-) + an [apo BCAA dehydrogenase E2 protein] N6-lipoyl-L-lysine <=> an [apo BCAA dehydrogenase E2 protein] N6-dihydrolipoyl-L-lysine + NAD(+)  (intracellular)

239. MNXR19382_i, EC 2.3.1.168
   isobutyryl-CoA + an [apo BCAA dehydrogenase E2 protein] N6-dihydrolipoyl-L-lysine <=> an [apo BCAA dehydrogenase E2 protein] N6-S-[2-methylpropanoyl]dihydrolipoyl-L-lysine + CoA  (intracellular)

240. MNXR61463_i, EC 1.2.4.4
   H(+) + 3-methyl-2-oxobutanoate + an [apo BCAA dehydrogenase E2 protein] N6-lipoyl-L-lysine <=> an [apo BCAA dehydrogenase E2 protein] N6-S-[2-methylpropanoyl]dihydrolipoyl-L-lysine + CO(2)  (intracellular)
   Genes: MetaCyc_GH2V_2549_MONOMER or MetaCyc_GH2V_2550_MONOMER or MetaCyc_GH2V_2551_MONOMER

241. R03758, EC 1.1.1.103
   2 H(+) + L-2-amino-3-oxobutanoate <=> ammonioacetone + CO(2)  (intracellular)

242. MNXR62231_i
   2-Hydroxymuconate semialdehyde + CO(2) <=> H(+) + H(+) + 2-hydroxy-5-carboxymuconate-6-semialdehyde  (intracellular)

243. MNXR21085_i
   H(+) + 2-hydroxy-5-carboxymuconate-6-semialdehyde <=> 3,4-dihydroxybenzoate + dioxygen  (intracellular)

244. D-Amino-acid:oxygen oxidoreductase (deaminating), EC 1.4.3.2, 1.4.3.3
   H2O + dioxygen + a D-amino acid <=> NH4(+) + hydrogen peroxide + a 2-oxocarboxylate  (intracellular)
   Genes: MetaCyc_GH2V_2811_MONOMER

245. MNXR62325_i, EC 1.4.5.1
   H2O + an electron-transfer-related quinone + a D-amino acid <=> NH4(+) + a 2-oxocarboxylate + an electron-transfer-related quinol  (intracellular)
   Genes: MetaCyc_GH2V_1725_MONOMER

246. MNXR49244_i, EC 1.1.5.-
   pyruvate + an electron-transfer-related quinol <=> an electron-transfer-related quinone + (R)-lactate  (intracellular)

247. MNXR49865_i, EC 1.1.5.3
   glycerone phosphate + an electron-transfer-related quinol <=> an electron-transfer-related quinone + sn-glycerol 3-phosphate(2-)  (intracellular)
   Genes: MetaCyc_GH2V_191_MONOMER or MetaCyc_GH2V_2906_MONOMER

248. MNXR49238_i, EC 1.4.5.-
   NH4(+) + pyruvate + an electron-transfer-related quinol <=> D-alanine zwitterion + H2O + an electron-transfer-related quinone  (intracellular)

249. MNXR21182_i
   4 H2O + 2 a peptidoglycan dimer (mycobacteria) <=> H(+) + a peptidoglycan with D,D cross-links (mycobacteria) + 4 D-alanine zwitterion + ω, mono-trans,octa-cis-decaprenyl diphosphate  (intracellular)
   Genes: MetaCyc_GH2V_113_MONOMER

250. MNXR21372_i, EC 2.4.1.-
   H(+) + ω, mono-trans,octa-cis-decaprenyl diphosphate + a peptidoglycan dimer (mycobacteria) <=> 2 N-acetylglucosamine--N-acetylmuramyl-(pentapeptide) pyrophosphoryl-decaprenol  (intracellular)
   Genes: MetaCyc_GH2V_113_MONOMER

251. MNXR62270_i, EC 2.4.1.227
   H(+) + N-acetylglucosamine--N-acetylmuramyl-(pentapeptide) pyrophosphoryl-decaprenol + UDP <=> N-acetylmuramoyl-pentapeptide-diphospho-decaprenol + UDP-N-acetyl-alpha-D-glucosamine(2-)  (intracellular)
   Genes: MetaCyc_GH2V_1387_MONOMER

252. MNXR62269_i, EC 2.7.8.-
   UDP-N-acetylmuramoyl-L-alanyl-D-glutamyl-6-carboxy-L-lysyl-D-alanyl-D-alanine + trans,octacis-decaprenyl phosphate <=> N-acetylmuramoyl-pentapeptide-diphospho-decaprenol + UMP(2-)  (intracellular)
   Genes: MetaCyc_GH2V_1390_MONOMER

253. MNXR37391_i, EC 2.7.8.13
   ditrans,octacis-undecaprenyl phosphate + UDP-N-acetylmuramoyl-L-alanyl-γ-D-glutamyl-L-lysyl-D-alanine <=> N-acetylmuramoyl-L-alanyl-γ-D-glutamyl-L-lysyl- D-alanyl-diphosphoundecaprenol + UMP(2-)  (intracellular)
   Genes: MetaCyc_GH2V_1390_MONOMER

254. MNXR62354_i, EC 2.4.1.227
   H(+) + N-acetylmuramoyl-L-alanyl-D-glutamyl-L-lysyl-D-alanine-diphosphoundecaprenyl-N-acetylglucosamine + UDP <=> N-acetylmuramoyl-L-alanyl-γ-D-glutamyl-L-lysyl- D-alanyl-diphosphoundecaprenol + UDP-N-acetyl-alpha-D-glucosamine(2-)  (intracellular)
   Genes: MetaCyc_GH2V_1387_MONOMER

255. MNXR36198_i, EC 2.7.8.13
   UDP-N-acetylmuramoyl-L-alanyl-gamma-D-glutamyl-L-lysyl-D-alanyl-D-alanine(3-) + ditrans,octacis-undecaprenyl phosphate <=> undecaprenyldiphosphonato-N-acetylmuramoyl-L-alanyl-D-gamma-glutamyl-L-lysyl-D-alanyl-D-alanine + UMP(2-)  (intracellular)
   Genes: MetaCyc_GH2V_1390_MONOMER

256. MNXR37458_i, EC 2.7.8.31
   UDP-D-glucose(2-) + ditrans,octacis-undecaprenyl phosphate <=> α-D-glucopyranosyl-diphosphoundecaprenol + UMP(2-)  (intracellular)
   Genes: MetaCyc_GH2V_773_MONOMER

257. MNXR21181_i
   4 H2O + 2 a peptidoglycan dimer (mycobacteria) <=> H(+) + a peptidoglycan with L,D cross-links (mycobacteria) + 4 D-alanine zwitterion + ω, mono-trans,octa-cis-decaprenyl diphosphate  (intracellular)

258. D-alanine:oxygen oxidoreductase (deaminating), EC 1.4.3.19, 1.4.3.3
   NH4(+) + hydrogen peroxide + pyruvate <=> D-alanine zwitterion + H2O + dioxygen  (intracellular)
   Genes: MetaCyc_GH2V_207_MONOMER

259. MNXR62358_i, EC 3.4.16.4
   H(+) + a peptidoglycan with D,D cross-link (E. faecium) + 4 D-alanine zwitterion + Undecaprenyl diphosphate <=> 2 a peptidoglycan dimer (E. faeciums) + 3 H2O  (intracellular)
   Genes: MetaCyc_GH2V_1955_MONOMER or MetaCyc_GH2V_958_MONOMER or MetaCyc_GH2V_1128_MONOMER

260. MNXR62348_i, EC 3.4.16.4
   a peptidoglycan dimer (meso-diaminopimelate containing) + 2 H2O <=> a peptidoglycan with D,D cross-links (meso-diaminopimelate containing) + 2 D-alanine zwitterion + Undecaprenyl diphosphate  (intracellular)
   Genes: MetaCyc_GH2V_1955_MONOMER or MetaCyc_GH2V_958_MONOMER or MetaCyc_GH2V_1128_MONOMER

261. MNXR62278_i, EC 3.4.16.4
   H(+) + a peptidoglycan with D,D cross-link (S. aureus) + 4 D-alanine zwitterion + Undecaprenyl diphosphate <=> 2 a peptidoglycan dimer (S. aureus) + 3 H2O  (intracellular)
   Genes: MetaCyc_GH2V_1955_MONOMER or MetaCyc_GH2V_958_MONOMER or MetaCyc_GH2V_1128_MONOMER

262. MNXR19851_i, EC 3.4.16.4
   D-alanine zwitterion + a N-acetylglucosamine--N-acetylmuramyl-(tetrapeptide) pyrophosphoryl-undecaprenol <=> a lipid II + H2O  (intracellular)
   Genes: MetaCyc_GH2V_1955_MONOMER or MetaCyc_GH2V_958_MONOMER or MetaCyc_GH2V_1128_MONOMER

263. UDP-N-acetylmuramoyl-L-alanyl-D-glutamyl-6-carboxy-L-lysyl-D-alanyl-D-alanine carboxypeptidase, EC 3.4.17.8
   D-alanine zwitterion + UDP-N-acetylmuramoyl-L-alanyl-D-glutamyl-meso-2,6-diaminoheptanedioate-D-alanine(4-) <=> UDP-N-acetylmuramoyl-L-alanyl-D-glutamyl-6-carboxy-L-lysyl-D-alanyl-D-alanine + H2O  (intracellular)
   Genes: MetaCyc_GH2V_1955_MONOMER